Pathway: Arabinogalactan biosynthesis - Mycobacterium - Phycicoccus sp. HDW14
KEGG pathway phw00572
Organism: Phycicoccus sp. HDW14 (Prokaryotes > Bacteria > Actinomycetota > Phycicoccus)
Genes are placed on KEGG's reference pathway by orthology. The organism may not use every step.
Class: Metabolism > Glycan biosynthesis and metabolism

Just like lipoarabinomannan (map00571), arabinogalactan (AG) is a major heteropolysaccharide found on the mycobacterium cell wall. AG consists of a linear galactan chain of galactofuranosyl (Galf) residues covalently connected to peptidoglycan (PG), with branches of three similar arabinan chains comprising arabinofuranosyl (Araf) residues. The non-reducing ends of arabinans are often covalently attached to the long fatty acids of mycolic acids. Thus, the covalently linked network of PG and mycolylated AG, termed the mycolyl-arabinogalactan-peptidoglycan (mAGP) complex, forms an exceptionally robust cell wall and provides a permeability barrier to antibiotics.

## Galactofuranan biosynthesis, decaprenyl phosphate + UDP-GlcNAc (+ dTDP-Rha/UDP-Galf) => GL-5 (module M00888, partly present)
1) Decaprenol phosphate + UDP-N-acetyl-D-glucosamine => GlcNAc-pyrophosphoryldecaprenol. Reaction R12075. No gene is listed for this step.
2) GlcNAc-pyrophosphoryldecaprenol + dTDP-L-rhamnose => Rhamnosyl-N-acetyl-glucosaminyl-decaprenyl diphosphate. Reaction R12077. No gene is listed for this step.
3) Rhamnosyl-N-acetyl-glucosaminyl-decaprenyl diphosphate + UDP-alpha-D-galactofuranose => Glycolipid 3. UDP-alpha-D-galactofuranose + Rhamnosyl-N-acetyl-glucosaminyl-decaprenyl diphosphate <=> UDP + Glycolipid 3 (R12078, EC 2.4.1.287). Catalysed by rhamnopyranosyl-N-acetylglucosaminyl-diphospho-decaprenol beta-1,3/1,4-galactofuranosyltransferase: G7075_08290.
4) Glycolipid 3 => Glycolipid 4. UDP-alpha-D-galactofuranose + Glycolipid 3 <=> UDP + Glycolipid 4 (R12079, EC 2.4.1.287). Catalysed by rhamnopyranosyl-N-acetylglucosaminyl-diphospho-decaprenol beta-1,3/1,4-galactofuranosyltransferase: G7075_08290.
5) Glycolipid 4 => Glycolipid 5. UDP-alpha-D-galactofuranose + Glycolipid 4 <=> UDP + Glycolipid 5 (R12080, EC 2.4.1.288). Catalysed by galactofuranosylgalactofuranosylrhamnosyl-N-acetylglucosaminyl-diphospho-decaprenol beta-1,5/1,6-galactofuranosyltransferase: G7075_08275.

## Other genes on the map
* G7075_07255: DUF3367 domain-containing protein [K16648; EC 2.4.2.-]
